L-methionine biosynthesis via de novo pathway in Paenibacillus uliginis N3/975

Class: Amino-acid biosynthesis. Proteins placed by automatic annotation (unreviewed entries).

Sub-pathway: L-homoserine from L-aspartate
Step 1 of 3: aspartate kinase (EC 2.7.2.4). Genes: SAMN05661091_2071 (A0A1X7HAA6), SAMN05661091_3839 (A0A1X7HJD7)
  L-aspartate + ATP = 4-phospho-L-aspartate + ADP [RHEA:23776]
Step 2 of 3: aspartate-semialdehyde dehydrogenase (EC 1.2.1.11). Genes: asd (SAMN05661091_2070, A0A1X7HAN5)
  L-aspartate 4-semialdehyde + phosphate + NADP(+) = 4-phospho-L-aspartate + NADPH + H(+) [RHEA:24284]
Step 3 of 3: homoserine dehydrogenase (EC 1.1.1.3). Genes: SAMN05661091_4554 (A0A1X7HNM6)
  L-homoserine + NADP(+) = L-aspartate 4-semialdehyde + NADPH + H(+) [RHEA:15761]

Sub-pathway: L-methionine from L-homocysteine (MetE route)
Step 1 of 1: 5-methyltetrahydropteroyltriglutamate--homocysteine S-methyltransferase (EC 2.1.1.14). Genes: metE (SAMN05661091_2551, A0A1X7HDW7)
  5-methyltetrahydropteroyltri-L-glutamate + L-homocysteine = tetrahydropteroyltri-L-glutamate + L-methionine [RHEA:21196]

Sub-pathway: L-methionine from L-homocysteine (MetH route)
Step 1 of 1: methionine synthase (EC 2.1.1.13). Genes: SAMN05661091_3383 (A0A1X7HGN3)
  (6S)-5-methyl-5,6,7,8-tetrahydrofolate + L-homocysteine = (6S)-5,6,7,8-tetrahydrofolate + L-methionine [RHEA:11172]

Sub-pathway: O-acetyl-L-homoserine from L-homoserine
Step 1 of 1: homoserine O-acetyltransferase (EC 2.3.1.31). Genes: metAA (SAMN05661091_1160, A0A1X7GVQ7)
  L-homoserine + acetyl-CoA = O-acetyl-L-homoserine + CoA [RHEA:13701]
